MapMan bin: Cell cycle organisation > DNA replication > initiation > auxiliary factor (CDC45)
Species: Carpinus fangiana
Database: MapMan bin assignment (PLAZA 5.0)
Identifier: 13.2.2.1
Parent bin: Cell cycle organisation > DNA replication > initiation

Genes assigned to this bin (1):
- Cfa004377
